A KEGG organism pathway
Organism: Enterobacter soli (Prokaryotes > Bacteria > Enterobacteria > Enterobacter)
The steps and any description are KEGG's general ones. This genome's genes are matched to them by orthology.

Genes
- Entas_3284: Ribonuclease 3 [K03685; EC 3.1.26.3]
- Entas_0384: Oligoribonuclease [K13288; EC 3.1.-.-]

The pathway described above: Ribosome biogenesis in eukaryotes - Enterobacter soli
KEGG pathway eas03008
Class: Genetic Information Processing > Translation
